# Base excision repair - Flavobacterium adiutor
KEGG pathway fadi03410
Organism: Flavobacterium adiutor (Prokaryotes > Bacteria > Bacteroidota > Flavobacterium)
Derived from the reference map by orthology, which does not show that the pathway is active here.
Only part of this genome's gene assignments is listed here.
Class: Genetic Information Processing > Replication and repair

## Genes
- polA (ACNC7R_03920): DNA polymerase I [K02335; EC 2.7.7.7]
